Organism: Vibrio furnissii. Proteins placed by automatic annotation (unreviewed entries).

Sub-pathway: UDP-alpha-D-glucuronate from UDP-alpha-D-glucose
Step 1 of 1: UDP-glucose 6-dehydrogenase (EC 1.1.1.22). Genes: AMR76_21870 (A0A0Q2S8T3)
  UDP-alpha-D-glucose + 2 NAD(+) + H2O = UDP-alpha-D-glucuronate + 2 NADH + 3 H(+) [RHEA:23596]

Pathway: UDP-alpha-D-glucuronate biosynthesis (nucleotide-sugar biosynthesis) in Vibrio furnissii.
